Organism: Vagococcus silagei. Proteins placed by automatic annotation (unreviewed entries).

Sub-pathway: 5-phospho-alpha-D-ribose 1-diphosphate from D-ribose 5-phosphate (route I)
Step 1 of 1: ribose-phosphate diphosphokinase (EC 2.7.6.1). Genes: prs (ESZ54_03225, A0A4S3B618)
  D-ribose 5-phosphate + ATP = 5-phospho-alpha-D-ribose 1-diphosphate + AMP + H(+) [RHEA:15609]

Not placed at a step:
Member: phosphopentomutase (EC 5.4.2.7). Genes: deoB (ESZ54_02895, A0A4S3B4S5)
  2-deoxy-alpha-D-ribose 1-phosphate = 2-deoxy-D-ribose 5-phosphate [RHEA:27658]
  alpha-D-ribose 1-phosphate = D-ribose 5-phosphate [RHEA:18793]

Pathway: 5-phospho-alpha-D-ribose 1-diphosphate biosynthesis (metabolic intermediate biosynthesis) in Vagococcus silagei.
